Gluconeogenesis in Methanobacterium formicicum DSM 3637

Class: Carbohydrate biosynthesis. Proteins placed by automatic annotation (unreviewed entries).

Member: fructose-bisphosphatase (EC 3.1.3.11); fructose-bisphosphate aldolase (EC 4.1.2.13). Genes: fbp (A994_08496, K2RAW4)
  beta-D-fructose 1,6-bisphosphate + H2O = beta-D-fructose 6-phosphate + phosphate [RHEA:11064]
  beta-D-fructose 1,6-bisphosphate = D-glyceraldehyde 3-phosphate + dihydroxyacetone phosphate [RHEA:14729]
Member: pyruvate, water dikinase (EC 2.7.9.2). Genes: A994_06410 (K2RSE0)
  pyruvate + ATP + H2O = phosphoenolpyruvate + AMP + phosphate + 2 H(+) [RHEA:11364]
Member: triose-phosphate isomerase (EC 5.3.1.1). Genes: tpiA (A994_04310, K2R0T1)
  D-glyceraldehyde 3-phosphate = dihydroxyacetone phosphate [RHEA:18585]
